Fatty acid beta-oxidation in Photorhabdus laumondii subsp. laumondii TTO1

Class: Lipid metabolism. Proteins placed by automatic annotation (unreviewed entries).

Member: long-chain-acyl-CoA dehydrogenase (EC 1.3.8.8); medium-chain acyl-CoA dehydrogenase (EC 1.3.8.7). Genes: plu1192 (Q7N7F8)
  a long-chain 2,3-saturated fatty acyl-CoA + oxidized [electron-transfer flavoprotein] + H(+) = a long-chain (2E)-enoyl-CoA + reduced [electron-transfer flavoprotein] [RHEA:17721]
  a medium-chain 2,3-saturated fatty acyl-CoA + oxidized [electron-transfer flavoprotein] + H(+) = a medium-chain (2E)-enoyl-CoA + reduced [electron-transfer flavoprotein] [RHEA:14477]
Other members. Genes: plu2614 (Q7N3U9)
